MapMan bin: RNA biosynthesis > RNA polymerase II-dependent transcription > transcription elongation > PAF1C transcription initiation and elongation complex
Species: Allium sativum
Database: MapMan bin assignment (PLAZA 5.0)
Identifier: 15.3.5.1
Parent bin: RNA biosynthesis > RNA polymerase II-dependent transcription > transcription elongation
Child terms with annotated genes: RNA biosynthesis > RNA polymerase II-dependent transcription > transcription elongation > PAF1C transcription initiation and elongation complex > component ELF7/PAF1 (3); RNA biosynthesis > RNA polymerase II-dependent transcription > transcription elongation > PAF1C transcription initiation and elongation complex > component VIP4/LEO1 (2); RNA biosynthesis > RNA polymerase II-dependent transcription > transcription elongation > PAF1C transcription initiation and elongation complex > component VIP5/RTF1 (2); RNA biosynthesis > RNA polymerase II-dependent transcription > transcription elongation > PAF1C transcription initiation and elongation complex > component VIP6/CTR9 (5); RNA biosynthesis > RNA polymerase II-dependent transcription > transcription elongation > PAF1C transcription initiation and elongation complex > component CDC73/PHP (3); RNA biosynthesis > RNA polymerase II-dependent transcription > transcription elongation > PAF1C transcription initiation and elongation complex > component VIP3/SKI8 (1)

RNA biosynthesis > RNA polymerase II-dependent transcription > transcription elongation > PAF1C transcription initiation and elongation complex > component ELF7/PAF1 (3):
Asa5G00391, Asa3G01937, Asa8G01176

RNA biosynthesis > RNA polymerase II-dependent transcription > transcription elongation > PAF1C transcription initiation and elongation complex > component VIP4/LEO1 (2):
- Asa4G00257
- Asa7G00143

RNA biosynthesis > RNA polymerase II-dependent transcription > transcription elongation > PAF1C transcription initiation and elongation complex > component VIP5/RTF1 (2):
- Asa3G04018
- Asa6G02847

RNA biosynthesis > RNA polymerase II-dependent transcription > transcription elongation > PAF1C transcription initiation and elongation complex > component VIP6/CTR9 (5):
- Asa0G00290
- Asa0G05012
- Asa3G00063
- Asa5G03105
- Asa6G04680

RNA biosynthesis > RNA polymerase II-dependent transcription > transcription elongation > PAF1C transcription initiation and elongation complex > component CDC73/PHP (3):
- Asa8G05654
- Asa1G04033
- Asa4G02272

RNA biosynthesis > RNA polymerase II-dependent transcription > transcription elongation > PAF1C transcription initiation and elongation complex > component VIP3/SKI8 (1):
Asa5G05191
